RNA degradation - Candidatus Izimoplasma sp. HR1
KEGG pathway mbj03018
Organism: Candidatus Izimoplasma sp. HR1 (Prokaryotes > Bacteria > Mycoplasmatota > Izemoplasma)
Genes are placed on KEGG's reference pathway by orthology. The organism may not use every step.
Class: Genetic Information Processing > Folding, sorting and degradation

## Genes
- eno (KQ51_00938): Enolase [K01689; EC 4.2.1.11]
- pnp (KQ51_01230): Polyribonucleotide nucleotidyltransferase [K00962; EC 2.7.7.8]
- rhlE_1 (KQ51_01211): ATP-dependent RNA helicase RhlE [K11927; EC 5.6.2.7]
- rhlE_2 (KQ51_01549): ATP-dependent RNA helicase RhlE [K11927; EC 5.6.2.7]
- rnr (KQ51_00943): Ribonuclease R [K12573; EC 3.1.13.1]
- cshA (KQ51_01831): DEAD-box ATP-dependent RNA helicase CshA [K05592; EC 5.6.2.7]
- rny (KQ51_01601): Ribonuclease Y [K18682; EC 3.1.-.-]
- rnjA (KQ51_00867): Ribonuclease J 1 [K12574; EC 3.1.-.-]
- KQ51_01291: Ribonuclease J 2 [K12574; EC 3.1.-.-]
- pfkA (KQ51_00553): 6-phosphofructokinase isozyme 1 [K00850; EC 2.7.1.11]
- dnaK (KQ51_01118): Chaperone protein DnaK [K04043]
